L-isoleucine biosynthesis in Paenibacillus algicola

Class: Amino-acid biosynthesis. Proteins placed by automatic annotation (unreviewed entries).

Sub-pathway: 2-oxobutanoate from L-threonine
Step 1 of 1: threonine ammonia-lyase (EC 4.3.1.19). Genes: ilvA (E6C60_0726, A0A4P8XG53)
  L-threonine = 2-oxobutanoate + NH4(+) [RHEA:22108]

Sub-pathway: 2-oxobutanoate from pyruvate
Step 1 of 3: (R)-citramalate synthase (EC 2.3.3.21). Genes: E6C60_2755 (A0A4P8XL33)
  pyruvate + acetyl-CoA + H2O = (3R)-citramalate + CoA + H(+) [RHEA:19045]

Sub-pathway: L-isoleucine from 2-oxobutanoate
Step 1 of 4: acetolactate synthase (EC 2.2.1.6). Genes: E6C60_3206 (A0A4P8XM85), E6C60_3207 (A0A4P8XMY2)
  2 pyruvate + H(+) = (2S)-2-acetolactate + CO2 [RHEA:25249]
Step 2 of 4: ketol-acid reductoisomerase (NADP(+)) (EC 1.1.1.86); ketol-acid reductoisomerase [NAD(P)(+)] (EC 1.1.1.383). Genes: ilvC (E6C60_3205, A0A4P8XMA6)
  (2R)-2,3-dihydroxy-3-methylbutanoate + NADP(+) = (2S)-2-acetolactate + NADPH + H(+) [RHEA:22068]
  (2R,3R)-2,3-dihydroxy-3-methylpentanoate + NADP(+) = (S)-2-ethyl-2-hydroxy-3-oxobutanoate + NADPH + H(+) [RHEA:13493]
Step 3 of 4: dihydroxy-acid dehydratase (EC 4.2.1.9). Genes: ilvD (E6C60_1351, A0A4P8XHP4)
  (2R,3R)-2,3-dihydroxy-3-methylpentanoate = (S)-3-methyl-2-oxopentanoate + H2O [RHEA:27694]
  (2R)-2,3-dihydroxy-3-methylbutanoate = 3-methyl-2-oxobutanoate + H2O [RHEA:24809]
Step 4 of 4: branched-chain-amino-acid transaminase (EC 2.6.1.42). Genes: E6C60_2270 (A0A4P8XJY4)
  L-leucine + 2-oxoglutarate = 4-methyl-2-oxopentanoate + L-glutamate [RHEA:18321]
  L-isoleucine + 2-oxoglutarate = (S)-3-methyl-2-oxopentanoate + L-glutamate [RHEA:24801]
  L-valine + 2-oxoglutarate = 3-methyl-2-oxobutanoate + L-glutamate [RHEA:24813]
